A KEGG organism pathway
Organism: Magnetovirga frankeli (Prokaryotes > Bacteria > other Gammaproteobacteria > Magnetovirga)
Projected from a reference pathway through KEGG orthologs, so not all of it need apply to this organism.
Only part of this genome's gene assignments is listed here.

[Reaction sequence 1 (genes listed for only part of it)]
1. Chorismate <=> 4-Hydroxybenzoate. Reaction R01302.
2. 4-Hydroxybenzoate + all-trans-Polyprenyl diphosphate => 4-Hydroxy-3-polyprenylbenzoate. all-trans-Polyprenyl diphosphate + 4-Hydroxybenzoate <=> 4-Hydroxy-3-polyprenylbenzoate + Diphosphate (R05000, EC 2.5.1.39). Catalysed by 4-hydroxybenzoate polyprenyltransferase: ubiA (D5125_06845).
3. 4-Hydroxy-3-polyprenylbenzoate => 2-Polyprenylphenol. 2-Polyprenylphenol + CO2 <=> 4-Hydroxy-3-polyprenylbenzoate (R04985, EC 4.1.1.98). Catalysed by 4-hydroxy-3-polyprenylbenzoate decarboxylase: ubiD (D5125_09510).
4. 2-Polyprenylphenol => 2-Polyprenyl-6-hydroxyphenol. Reaction R08768.
5. 2-Polyprenyl-6-hydroxyphenol => 2-Polyprenyl-6-methoxyphenol. 2-Polyprenyl-6-hydroxyphenol + S-Adenosyl-L-methionine <=> 2-Polyprenyl-6-methoxyphenol + S-Adenosyl-L-homocysteine (R08769, EC 2.1.1.222). Catalysed by 2-polyprenyl-6-hydroxyphenyl methylase / 3-demethylubiquinone-9 3-methyltransferase: ubiG (D5125_13255).
6. 2-Polyprenyl-6-methoxyphenol => 2-Methoxy-6-all-trans-polyprenyl-1,4-benzoquinol. 2-Polyprenyl-6-methoxyphenol + Oxygen <=> 2-Methoxy-6-all-trans-polyprenyl-1,4-benzoquinol + H2O (R12658, EC 1.14.13.-). Catalysed by 2-octaprenyl-6-methoxyphenol hydroxylase: ubiH (D5125_04535).
7. 2-Methoxy-6-all-trans-polyprenyl-1,4-benzoquinol => 5-Methoxy-2-methyl-3-(all-trans-polyprenyl)benzene-1,4-diol. S-Adenosyl-L-methionine + 2-Methoxy-6-all-trans-polyprenyl-1,4-benzoquinol <=> S-Adenosyl-L-homocysteine + 5-Methoxy-2-methyl-3-(all-trans-polyprenyl)benzene-1,4-diol (R09737, EC 2.1.1.201). Catalysed by demethylmenaquinone methyltransferase / 2-methoxy-6-polyprenyl-1,4-benzoquinol methylase: ubiE (D5125_03255).
8. 5-Methoxy-2-methyl-3-(all-trans-polyprenyl)benzene-1,4-diol => 3-Demethylubiquinol. Reaction R12067.
9. 3-Demethylubiquinol => Ubiquinol. S-Adenosyl-L-methionine + 3-Demethylubiquinol <=> S-Adenosyl-L-homocysteine + Ubiquinol (R12657, EC 2.1.1.64). Catalysed by 2-polyprenyl-6-hydroxyphenyl methylase / 3-demethylubiquinone-9 3-methyltransferase: ubiG.

[Further reactions]
  Demethylmenaquinol => Menaquinol. Demethylmenaquinol + S-Adenosyl-L-methionine <=> Menaquinol + S-Adenosyl-L-homocysteine (R09736, EC 2.1.1.163). Catalysed by demethylmenaquinone methyltransferase / 2-methoxy-6-polyprenyl-1,4-benzoquinol methylase: ubiE.
  Phylloquinone => Phylloquinol. Phylloquinone + NADH + H+ <=> Phylloquinol + NAD+ (R03816, EC 1.6.5.2). Catalysed by NAD(P)H dehydrogenase (quinone): wrbA (D5125_05350).
  Menaquinone => Menaquinol. Menaquinone + H+ + NADH <=> Menaquinol + NAD+ (R02964, EC 1.6.5.2). Catalysed by NAD(P)H dehydrogenase (quinone): wrbA.
  2-Polyprenyl-6-methoxyphenol + Oxygen <=> 2-Polyprenyl-6-methoxy-1,4-benzoquinone + H2O (R08773, EC 1.14.13.-). Catalysed by 2-octaprenyl-6-methoxyphenol hydroxylase: ubiH.
  2-Polyprenyl-6-methoxy-1,4-benzoquinone + S-Adenosyl-L-methionine <=> 2-Polyprenyl-3-methyl-6-methoxy-1,4-benzoquinone + S-Adenosyl-L-homocysteine (R08774). Catalysed by demethylmenaquinone methyltransferase / 2-methoxy-6-polyprenyl-1,4-benzoquinol methylase: ubiE.

Name of this pathway: Ubiquinone and other terpenoid-quinone biosynthesis - Magnetovirga frankeli
KEGG pathway mfra00130
Class: Metabolism > Metabolism of cofactors and vitamins

[Modules complete in this genome]
  Ubiquinone biosynthesis, prokaryotes, chorismate (+ polyprenyl-PP) => ubiquinol (M00117)
